Organism: Lotus japonicus
Source: MapMan bin assignment (PLAZA 5.0)

Genes assigned to this bin (1):
- LjContig00318g0023250

MapMan bin: Photosynthesis > photophosphorylation > cytochrome b6/f complex > component PetG/V
Identifier: 1.1.2.5
Parent bin: Photosynthesis > photophosphorylation > cytochrome b6/f complex
